Gluconeogenesis in Roseococcus suduntuyensis

Class: Carbohydrate biosynthesis. Proteins placed by automatic annotation (unreviewed entries).

Member: glucose-6-phosphate isomerase (EC 5.3.1.9). Genes: pgi (GGQ83_000900, A0A840AB28)
  alpha-D-glucose 6-phosphate = beta-D-fructose 6-phosphate [RHEA:11816]
Member: triose-phosphate isomerase (EC 5.3.1.1). Genes: tpiA (GGQ83_000782, A0A840AA30)
  D-glyceraldehyde 3-phosphate = dihydroxyacetone phosphate [RHEA:18585]
Member: phosphoenolpyruvate carboxykinase (ATP) (EC 4.1.1.49). Genes: pckA (GGQ83_000709, A0A840A9W0)
  oxaloacetate + ATP = phosphoenolpyruvate + ADP + CO2 [RHEA:18617]
